Pathway: Flagellar assembly - Campylobacter coli RM1875
KEGG pathway ccf02040
Organism: Campylobacter coli RM1875 (Prokaryotes > Bacteria > Campylobacterota > Campylobacter)
Derived from the reference map by orthology, which does not show that the pathway is active here.
Class: Cellular Processes > Cell motility

## Genes
- fliE (YSQ_07225): flagellar hook-basal body protein FliE [K02408]
- YSQ_08300: flagellar M-ring protein FliF [K02409]
- YSQ_08295: flagellar motor switch protein FliG [K02410]
- YSQ_08290: flagellar assembly protein FliH [K02411]
- YSQ_00250: flagellar hook-length control protein [K02414]
- YSQ_01830: flagellar basal body protein FliL [K02415]
- YSQ_00315: flagellar motor switch protein FliM [K02416]
- YSQ_00310: flagellar motor switch protein FliY [K02417]
- YSQ_08125: flagellar motor switch protein FliN [K02417]
- YSQ_05305: flagellar biosynthesis protein FliP [K02419]
- YSQ_09585: flagellar biosynthesis protein FliQ [K02420]
- YSQ_03090: flagellar biosynthesis protein FliR [K02421]
- flhA (YSQ_04850): flagellar biosynthesis protein FlhA [K02400]
- YSQ_08205: flagellar biosynthesis protein FlhB [K02401]
- YSQ_07215: flagellar basal body rod protein FlgB [K02387]
- YSQ_07220: flagellar basal body rod protein FlgC [K02388]
- flgD (YSQ_00255): flagellar basal body rod modification protein FlgD [K02389]
- YSQ_00260: flagellar hook protein [K02390]
- YSQ_09870: flagellar hook protein FlgE [K02390]
- YSQ_05865: flagellar basal body rod protein FlgG [K02391]
- flgG (YSQ_05860): flagellar basal body rod protein FlgG [K02392]
- YSQ_05910: flagellar L-ring protein FlgH [K02393]
- YSQ_01595: flagellar P-ring protein FlgI [K02394]
- YSQ_01590: hypothetical protein [K02395]
- YSQ_01575: flagellar hook-associated protein FlgK [K02396]
- YSQ_04870: lagellar hook-associated protein FlgL [K02397]
- YSQ_03890: hypothetical protein [K09860]
- YSQ_03895: hypothetical protein [K24346]
- YSQ_02160: flagellin [K02406]
- YSQ_02165: flagellin [K02406]
- YSQ_05750: flagellin [K02406]
- YSQ_07115: flagellar cap protein FliD [K02407]
- YSQ_07110: flagellar biosynthesis protein FliS [K02422]
- YSQ_08195: flagellar motor protein MotA [K02556]
- motB (YSQ_08200): flagellar motor protein MotB [K02557]
- YSQ_04035: RNA polymerase sigma factor RpoD [K03086]
- YSQ_05985: RNA polymerase sigma54 factor [K03092]
- YSQ_00320: RNA polymerase sigma 70 [K02405]
